Organism: Geobacillus genomosp. 3. Proteins placed by automatic annotation (unreviewed entries).

Sub-pathway: GMP from XMP (L-Gln route)
Step 1 of 1: GMP synthase (glutamine-hydrolyzing) (EC 6.3.5.2). Genes: guaA (M493_01640, S5Z135)
  XMP + L-glutamine + ATP + H2O = GMP + L-glutamate + AMP + diphosphate + 2 H(+) [RHEA:11680]

Pathway: GMP biosynthesis (purine metabolism) in Geobacillus genomosp. 3.
